Organism: Ictidomys tridecemlineatus
Source: Rat Genome Database Pathway Ontology annotations
Evidence codes: ISO sequence orthology

Genes annotated directly (33):
- Irf3 (interferon regulatory factor 3): ISO PMID:21235323
- Ticam1 (TIR domain containing adaptor molecule 1): ISO PMID:21235323
- Irak3 (interleukin 1 receptor associated kinase 3): ISO PMID:28954388
- Ripk1 (receptor interacting serine/threonine kinase 1): ISO PMID:21235323
- Tradd (TNFRSF1A associated via death domain): ISO PMID:21235323
- Irak2 (interleukin 1 receptor associated kinase 2): ISO PMID:21235323
- Tab2 (TGF-beta activated kinase 1 (MAP3K7) binding protein 2): ISO PMID:20940366
- Tab1 (TGF-beta activated kinase 1 (MAP3K7) binding protein 1): ISO PMID:20940366
- Tlr9 (toll like receptor 9): ISO PMID:16973131; ISO PMID:21235323
- Tirap (TIR domain containing adaptor protein): ISO PMID:21235323
- Unc93b1 (unc-93B1 regulator of TLR signaling): ISO PMID:21235323
- Tlr4 (toll like receptor 4): ISO PMID:16973131; ISO PMID:21235323
- Tlr8 (toll like receptor 8): ISO PMID:21235323
- Lbp (lipopolysaccharide binding protein): ISO PMID:22119168
- Tbk1 (TANK binding kinase 1): ISO PMID:21235323
- Tlr1 (toll like receptor 1): ISO PMID:16973131; ISO PMID:21235323
- Myd88 (MYD88 innate immune signal transduction adaptor): ISO PMID:21235323
- Irak1 (interleukin 1 receptor associated kinase 1): ISO PMID:21235323
- Tlr6 (toll like receptor 6): ISO PMID:16973131; ISO PMID:21235323
- Tlr3 (toll like receptor 3): ISO PMID:16973131; ISO PMID:21235323
- Ly96 (lymphocyte antigen 96): ISO PMID:21741580
- Tlr7 (toll like receptor 7): ISO PMID:21235323
- Tlr2 (toll like receptor 2): ISO PMID:16973131; ISO PMID:21235323
- Tlr5 (toll like receptor 5): ISO PMID:16973131; ISO PMID:21235323
- Traf3 (TNF receptor associated factor 3): ISO PMID:21235323
- Tab3 (TGF-beta activated kinase 1 (MAP3K7) binding protein 3): ISO PMID:20940366
- Cd14 (CD14 molecule): ISO PMID:22119168
- Ube2n (ubiquitin conjugating enzyme E2 N): ISO PMID:21235323
- Map3k7 (mitogen-activated protein kinase kinase kinase 7): ISO PMID:21235323
- Irak4 (interleukin 1 receptor associated kinase 4): ISO PMID:21235323
- Ube2v1 (ubiquitin conjugating enzyme E2 V1): ISO PMID:21235323
- Ticam2 (TIR domain containing adaptor molecule 2): ISO PMID:21235323
- Traf6 (TNF receptor associated factor 6): ISO PMID:21235323

Pathway: Toll-like receptor signaling pathway
Toll-like receptors represent a large and the better understood family of pattern recognition receptors that sense an array of exogenous structures, and recent evidence shows they can also recognize defective endogenous molecules. The intracellular signaling cascades they set in motion lead to the expression of inflammatory mediators.
Identifier: PW:0000814
Parent terms: is a pattern recognition receptor mediated signaling pathway
